Organism: Phytophthora megakarya. Proteins placed by automatic annotation (unreviewed entries).

Other members. Genes: PHMEG_00027784 (A0A225V6F3), PHMEG_0007187 (A0A225WPA8)

Pathway: prephenate biosynthesis (metabolic intermediate biosynthesis) in Phytophthora megakarya.
